A KEGG organism pathway
Organism: Myotis myotis (greater mouse-eared bat) (Eukaryotes > Animals > Mammals > Chiroptera)
The steps and any description are KEGG's general ones. This genome's genes are matched to them by orthology.

## Interactions and regulation (reference wiring, genes placed by orthology)
* 2-5A activates OAS1/OAS3/118673356 [OAS] and RNASEL.
* RIGI activates MAVS.
* MAVS indirectly activates CHUK/IKBKB/IKBKG.
* MAVS binds TRAF3.
* TRAF3 indirectly activates the complex of TBK1 + IKBKE.
* The complex of TBK1 + IKBKE activates IRF3/IRF7 by phosphorylation.
* IRF3/IRF7 induces expression of IFNB1/118667586 [IFNA], IFNG, 118679652 [TNF] and CXCL10.
* CHUK/IKBKB/IKBKG phosphorylates NFKBIA.
* NFKB1/RELA dissociates from NFKBIA.
* NFKB1/RELA induces expression of 118679652 [TNF] and CXCL10.
* EIF2AK2 activates EIF2S1.
* EIF2AK2 activates CHUK/IKBKB/IKBKG by phosphorylation.
* TLR3 activates TICAM1.
* TICAM1 activates TRAF3 and the complex of TRAF6 + RIPK1.
* IFNB1/118667586 [IFNA] activates the complex of IFNAR1 + IFNAR2.
* The complex of IFNAR1 + IFNAR2 binds JAK1/TYK2.
* JAK1/TYK2 activates STAT1/STAT2 by phosphorylation.
* STAT1/STAT2 binds IRF9.
* IRF9 induces expression of OAS1/OAS3/118673356 [OAS], EIF2AK2, IRF7, MX2/MX1 and RSAD2.
* SOCS3 inhibits STAT1/STAT2.
* EGF activates EGFR.
* EGFR binds GRB2.
* GRB2 binds SOS2/SOS1.
* SOS2/SOS1 activates HRAS/KRAS/NRAS.
* HRAS/KRAS/NRAS activates BRAF/RAF1/ARAF.
* BRAF/RAF1/ARAF activates MAP2K1/MAP2K2.
* MAP2K1/MAP2K2 activates MAPK3/MAPK1 by phosphorylation.
* PIK3R1 group (PIK3R1, PIK3R2, PIK3CB, PIK3CA, PIK3CD, 118675217 [PIK3R1_2_3]) activates Phosphatidylinositol-3,4,5-trisphosphate.
* Phosphatidylinositol-3,4,5-trisphosphate activates AKT1/AKT2/AKT3 by phosphorylation.
* AKT1/AKT2/AKT3 inhibits GSK3B, BAD and CDKN1A by phosphorylation.
* GSK3B inhibits CTNNB1.
* PPP2R1A group (PPP2R1A, PPP2R1B, PPP2R2B, PPP2R2A, PPP2R2C, PPP2R2D, PPP2CB, PPP2CA) indirectly inhibits STAT1/STAT2.
* PIAS1 inhibits STAT1/STAT2.
* YWHAB group (YWHAB, YWHAQ, YWHAZ, YWHAE, YWHAG, YWHAH) inhibits BRAF/RAF1/ARAF.
* 118679652 [TNF] activates TNFRSF1A.
* TNFRSF1A binds TRADD.
* TRADD activates TRAF2 and FADD.
* TRAF2 indirectly activates CHUK/IKBKB/IKBKG.
* CHUK/IKBKB/IKBKG activates NFKBIA.
* FADD activates CASP8.
* CASP8 activates BID and CASP3.
* BID activates BAX and BAK1.
* BAK1 activates 118654943 [CYC]/118666111 [CYC]/118679308 [CYC].
* 118654943 [CYC]/118666111 [CYC]/118679308 [CYC] activates CASP9.
* CASP9 activates CASP3.
* BAX activates 118654943 [CYC]/118666111 [CYC]/118679308 [CYC].
* TP53 induces expression of CDKN1A.
* CDKN1A inhibits CDK2/CDK4/CDK6.
* CDK2/CDK4/CDK6 activates RB1.
* RB1 dissociates from E2F1/E2F2/E2F3.
* PSME3 activates the complex of RXRA + NR1H3.
* The complex of RXRA + NR1H3 induces expression of CCND1, CDK4 and MYC.
* The complex of RXRA + PPARA induces expression of CCND1, CDK4 and MYC.
* FASLG activates FAS.
* FAS activates FADD.
* CFLAR inhibits CASP8.
* APAF1 binds CASP9.

## Genes
* PIK3CB (118668125): phosphatidylinositol 4,5-bisphosphate 3-kinase catalytic subunit beta isoform isoform X1 [K00922; EC 2.7.1.153]
* PIK3CA (118675045): phosphatidylinositol 4,5-bisphosphate 3-kinase catalytic subunit alpha isoform isoform X1 [K00922; EC 2.7.1.153]
* PIK3CD (118677590): phosphatidylinositol 4,5-bisphosphate 3-kinase catalytic subunit delta isoform isoform X1 [K00922; EC 2.7.1.153]
* RNASEL (118673060): 2-5A-dependent ribonuclease isoform X1 [K01165]
* APAF1 (118650180): apoptotic protease-activating factor 1 isoform X1 [K02084]
* CDK4 (118651037): cyclin-dependent kinase 4 [K02089; EC 2.7.11.22]
* CDK6 (118666224): cyclin-dependent kinase 6 [K02091; EC 2.7.11.22]
* CTNNB1 (118668371): catenin beta-1 isoform X1 [K02105]
* BAD (118665363): bcl2-associated agonist of cell death [K02158]
* BAX (118655437): apoptosis regulator BAX isoform X1 [K02159]
* CASP3 (118650210): caspase-3 isoform X1 [K02187; EC 3.4.22.56]
* CDK2 (118651193): cyclin-dependent kinase 2 isoform X1 [K02206; EC 2.7.11.22]
* FADD (118665178): FAS-associated death domain protein [K02373]
* NFKB1 (118671867): nuclear factor NF-kappa-B p105 subunit isoform X1 [K02580]
* PIK3R1 (118656203): phosphatidylinositol 3-kinase regulatory subunit alpha isoform X1 [K02649]
* PIK3R2 (118657573): phosphatidylinositol 3-kinase regulatory subunit beta isoform X1 [K02649]
* 118675217: phosphatidylinositol 3-kinase regulatory subunit gamma isoform X1 [K02649]
* HRAS (118648965): GTPase HRas isoform X1 [K02833]
* RIPK1 (118675368): receptor-interacting serine/threonine-protein kinase 1 [K02861; EC 2.7.11.1]
* GSK3B (118675932): glycogen synthase kinase-3 beta isoform X1 [K03083; EC 2.7.11.26]
* SOS2 (118654741): son of sevenless homolog 2 isoform X1 [K03099]
* SOS1 (118669078): son of sevenless homolog 1 isoform X1 [K03099]
* 118679652: tumor necrosis factor superfamily, member 2 [K03156]
* TNFRSF1A (118649937): tumor necrosis factor receptor superfamily member 1A [K03158]
* TRADD (118674287): tumor necrosis factor receptor type 1-associated DEATH domain protein isoform X1 [K03171]
* TRAF2 (118655263): TNF receptor-associated factor 2 isoform X1 [K03173; EC 2.3.2.27]
* TRAF3 (118655021): TNF receptor-associated factor 3 isoform X1 [K03174]
* TRAF6 (118665127): TNF receptor-associated factor 6 [K03175; EC 2.3.2.27]
* EIF2S1 (118656765): eukaryotic translation initiation factor 2 subunit 1 isoform X1 [K03237]
* EIF3E (118670725): eukaryotic translation initiation factor 3 subunit E isoform X1 [K03250]
* PPP2R1A (118649206): serine/threonine-protein phosphatase 2A 65 kDa regulatory subunit A alpha isoform [K03456]
* PPP2R1B (118664327): serine/threonine-protein phosphatase 2A 65 kDa regulatory subunit A beta isoform isoform X1 [K03456]
* PPP2R2B (118658359): serine/threonine-protein phosphatase 2A 55 kDa regulatory subunit B beta isoform isoform X1 [K04354]
* PPP2R2A (118659262): serine/threonine-protein phosphatase 2A 55 kDa regulatory subunit B alpha isoform isoform X1 [K04354]
* PPP2R2C (118666309): protein phosphatase 2, regulatory subunit B, gamma isoform X1 [K04354]
* PPP2R2D (118669650): serine/threonine-protein phosphatase 2A 55 kDa regulatory subunit B delta isoform isoform X1 [K04354]
* EGF (118672981): pro-epidermal growth factor [K04357]
* EGFR (118665909): epidermal growth factor receptor isoform X1 [K04361; EC 2.7.10.1]
* GRB2 (118671153): growth factor receptor-bound protein 2 isoform X1 [K04364]
* BRAF (118666337): serine/threonine-protein kinase B-raf isoform X1 [K04365; EC 2.7.11.1]
* RAF1 (118668076): RAF proto-oncogene serine/threonine-protein kinase isoform X1 [K04366; EC 2.7.11.1]
* MAP2K1 (118654213): dual specificity mitogen-activated protein kinase kinase 1 isoform X1 [K04368; EC 2.7.12.2]
* MAP2K2 (118657986): dual specificity mitogen-activated protein kinase kinase 2 isoform X1 [K04369; EC 2.7.12.2]
* MAPK3 (118656605): mitogen-activated protein kinase 3 [K04371; EC 2.7.11.24]
* MAPK1 (118678650): mitogen-activated protein kinase 1 isoform X1 [K04371; EC 2.7.11.24]
* MYC (118670599): myc proto-oncogene protein [K04377]
* PPP2CB (118650809): serine/threonine-protein phosphatase 2A catalytic subunit beta isoform isoform X1 [K04382; EC 3.1.3.16]
* PPP2CA (118658020): serine/threonine-protein phosphatase 2A catalytic subunit alpha isoform [K04382; EC 3.1.3.16]
* FASLG (118673639): tumor necrosis factor ligand superfamily member 6 [K04389]
* FAS (118669989): tumor necrosis factor receptor superfamily member 6 isoform X1 [K04390]
* CASP8 (118661495): caspase-8 isoform X1 [K04398; EC 3.4.22.61]
* CASP9 (118677148): caspase-9 isoform X1 [K04399; EC 3.4.22.62]
* TP53 (118672084): cellular tumor antigen p53 isoform X1 [K04451]
* AKT1 (118655031): RAC-alpha serine/threonine-protein kinase isoform X1 [K04456; EC 2.7.11.1]
* AKT2 (118674834): RAC-beta serine/threonine-protein kinase [K04456; EC 2.7.11.1]
* AKT3 (118678909): RAC-gamma serine/threonine-protein kinase isoform X1 [K04456; EC 2.7.11.1]
* CHUK (118669852): inhibitor of nuclear factor kappa-B kinase subunit alpha isoform X1 [K04467; EC 2.7.11.10]
* CCND1 (118665181): G1/S-specific cyclin-D1 isoform X1 [K04503]
* IFNG (118651276): interferon gamma [K04687]
* STAT3 (118671501): signal transducer and activator of transcription 3 isoform X1 [K04692]
* IRF9 (118678839): interferon regulatory factor 9 isoform X1 [K04693]
* SOCS3 (118671119): suppressor of cytokine signaling 3 [K04696]
* PIAS1 (118654449): E3 SUMO-protein ligase PIAS1 isoform X1 [K04706; EC 2.3.2.-]
* CFLAR (118661639): CASP8 and FADD-like apoptosis regulator isoform X1 [K04724]
* BID (118652071): BH3-interacting domain death agonist isoform X1 [K04726]
* NFKBIA (118677878): NF-kappa-B inhibitor alpha [K04734]
* RELA (118665292): transcription factor p65 [K04735]
* IFNAR1 (118676057): interferon alpha/beta receptor 1 isoform X1 [K05130]
* IFNAR2 (118676213): interferon alpha/beta receptor 2 isoform X1 [K05131]
* TLR3 (118651795): toll-like receptor 3 [K05401]
* TBK1 (118651925): serine/threonine-protein kinase TBK1 isoform X1 [K05410; EC 2.7.11.10]
* IRF3 (118655420): interferon regulatory factor 3 isoform X1 [K05411]
* 118667586: interferon omega-1-like [K05414]
* IFNB1 (118666805): interferon beta [K05415]
* TICAM1 (118658886): TIR domain-containing adapter molecule 1 [K05842]
* CLDN23 (118651205): claudin-23 [K06087]
* CLDN22 (118651527): claudin-22 [K06087]
* CLDN10 (118651688): claudin-10 isoform X1 [K06087]
* 118651846: LOW QUALITY PROTEIN: putative claudin-24 [K06087]
* 118653785: claudin-34-like [K06087]
* 118654450: claudin-34-like [K06087]
* 118654451: claudin-34-like [K06087]
* 118654622: claudin-34-like [K06087]
* 118654642: claudin-34-like [K06087]
* CLDN2 (118654650): claudin-2 [K06087]
* CLDN4 (118656240): claudin-4 [K06087]
* CLDN15 (118656277): claudin-15 [K06087]
* CLDN3 (118656835): claudin-3 [K06087]
* CLDN6 (118656858): claudin-6 [K06087]
* CLDN9 (118656859): claudin-9 [K06087]
* CLDN12 (118666248): claudin-12 [K06087]
* CLDN18 (118668137): claudin-18 isoform X1 [K06087]
* CLDN7 (118672046): claudin-7 [K06087]
* CLDN16 (118675044): claudin-16 [K06087]
* CLDN1 (118675336): claudin-1 [K06087]
* CLDN8 (118677206): claudin-8 [K06087]
* CLDN19 (118677224): claudin-19 [K06087]
* CLDN17 (118677293): claudin-17 [K06087]
* CLDN11 (118677438): claudin-11 [K06087]
* CLDN14 (118677549): claudin-14 [K06087]
* CLDN5 (118678439): claudin-5 [K06087]
* OCLN (118655710): occludin [K06088]
* CD81 (118659604): CD81 antigen isoform X1 [K06508]
* RB1 (118651068): retinoblastoma-associated protein isoform X1 [K06618]
* E2F3 (118676306): transcription factor E2F3 isoform X1 [K06620]
* CDKN1A (118659964): cyclin-dependent kinase inhibitor 1 [K06625]
* YWHAE (118671895): 14-3-3 protein epsilon isoform X1 [K06630]
* PSME3 (118671472): proteasome activator complex subunit 3 isoform X1 [K06698]
* IKBKB (118650776): inhibitor of nuclear factor kappa-B kinase subunit beta isoform X1 [K07209; EC 2.7.11.10]
* IKBKG (118653690): NF-kappa-B essential modulator isoform X1 [K07210]
* IKBKE (118672786): inhibitor of nuclear factor kappa-B kinase subunit epsilon isoform X1 [K07211; EC 2.7.11.10]
* PPARA (118651250): peroxisome proliferator-activated receptor alpha isoform X1 [K07294]
* KRAS (118649554): GTPase KRas isoform X1 [K07827]
* NRAS (118672986): GTPase NRas [K07828]
* RXRA (118666894): retinoic acid receptor RXR-alpha [K08524]
* NR1H3 (118665063): oxysterols receptor LXR-alpha isoform X1 [K08536]
* 118654943: cytochrome c [K08738]
* 118666111: cytochrome c [K08738]
* 118679308: cytochrome c [K08738]
* ARAF (118653778): serine/threonine-protein kinase A-Raf [K08845; EC 2.7.11.1]
* E2F2 (118676426): transcription factor E2F2 [K09389]
* IRF7 (118648972): interferon regulatory factor 7 isoform X1 [K09447]
* JAK1 (118675339): tyrosine-protein kinase JAK1 isoform X1 [K11217; EC 2.7.10.2]
* TYK2 (118658254): non-receptor tyrosine-protein kinase TYK2 isoform X1 [K11219; EC 2.7.10.2]
* STAT1 (118661220): signal transducer and activator of transcription 1-alpha/beta isoform X1 [K11220]
* STAT2 (118651142): signal transducer and activator of transcription 2 isoform X1 [K11221]
* LDLR (118658815): low-density lipoprotein receptor isoform X1 [K12473]
* RIGI (118667402): antiviral innate immune response receptor RIG-I isoform X1 [K12646; EC 5.6.2.6]
* MAVS (118663001): mitochondrial antiviral-signaling protein [K12648]
* CXCL10 (118670106): C-X-C motif chemokine 10 [K12671]
* SCARB1 (118655512): scavenger receptor class B member 1 isoform X1 [K13885]
* BAK1 (118679638): bcl-2 homologous antagonist/killer isoform X1 [K14021]
* 118673356: 2'-5'-oligoadenylate synthase 1-like [K14216; EC 2.7.7.84]
* OAS1 (118678496): 2'-5'-oligoadenylate synthase 1 isoform X1 [K14216; EC 2.7.7.84]
* OAS3 (118678600): LOW QUALITY PROTEIN: 2'-5'-oligoadenylate synthase 3 [K14216; EC 2.7.7.84]
* MX2 (118675907): interferon-induced GTP-binding protein Mx2 [K14754]
* MX1 (118676391): interferon-induced GTP-binding protein Mx1 isoform X1 [K14754]
* RSAD2 (118669314): radical S-adenosyl methionine domain-containing protein 2 [K15045]
* EIF2AK2 (118669450): interferon-induced, double-stranded RNA-activated protein kinase [K16195; EC 2.7.11.1]
* YWHAB (118663627): 14-3-3 protein beta/alpha isoform X1 [K16197]
* YWHAQ (118669295): 14-3-3 protein theta [K16197]
* YWHAZ (118670689): 14-3-3 protein zeta/delta [K16197]
* YWHAG (118655882): 14-3-3 protein gamma [K16198]
* YWHAH (118678231): 14-3-3 protein eta [K16198]
* E2F1 (118663841): transcription factor E2F1 [K17454]

This pathway is Hepatitis C - Myotis myotis (greater mouse-eared bat).
KEGG pathway mmyo05160
Class: Human Diseases > Infectious disease: viral
